Organism: Homo sapiens
Evidence: text mining, prediction, high-throughput screens or automatic expansion of pathway diagrams; not curated as such by hand

Text-mined or predicted regulation:
Transcription factors without a cited paper, each regulates transcription of [this gene product]: CTCF, E2F4, MITF, STAT1, VDR [PAZAR, DoRothEA confidence D]; ESR2 [ReMap, DoRothEA confidence D]; MAX, MYC [ENCODE-proximal]

Target: SETD6
Identifier: Q8TBK2
Protein name: N-lysine methyltransferase SETD6